Sphingolipid metabolism - Olea europaea var. sylvestris (wild olive)
KEGG pathway oeu00600
Organism: Olea europaea var. sylvestris (wild olive) (Eukaryotes > Plants > Eudicots > Olive family)
The steps and any description are KEGG's general ones. This genome's genes are matched to them by orthology.
Class: Metabolism > Lipid metabolism

Sphingosine biosynthesis (module M00099, complete in this genome)
1) Palmitoyl-CoA => 3-Dehydrosphinganine. Palmitoyl-CoA + L-Serine <=> 3-Dehydrosphinganine + CoA + CO2 (R01281, EC 2.3.1.50). Catalysed by serine palmitoyltransferase: 111399332, 111368047.
2) 3-Dehydrosphinganine => Sphinganine. Sphinganine + NADP+ <=> 3-Dehydrosphinganine + NADPH + H+ (R02978, EC 1.1.1.102). Catalysed by 3-dehydrosphinganine reductase: 111393439.
3) Sphinganine => Dihydroceramide. Reaction R06517. No gene is listed for this step.
4) Dihydroceramide => N-Acylsphingosine. Dihydroceramide + 2 Ferrocytochrome b5 + Oxygen + 2 H+ <=> N-Acylsphingosine + 2 Ferricytochrome b5 + 2 H2O (R06519, EC 1.14.19.17). Catalysed by sphingolipid 4-desaturase/C4-monooxygenase: 111370571.
5) N-Acylsphingosine => Sphingosine. N-Acylsphingosine + H2O <=> Fatty acid + Sphingosine (R01494, EC 3.5.1.23). Catalysed by neutral ceramidase: 111382252, 111375235, 111393857, 111408841, 111386640, 111374017.

Sphingosine degradation (module M00100, complete in this genome)
1) Sphingosine => Sphingosine 1-phosphate. Sphingosine + ATP <=> Sphingosine 1-phosphate + ADP (R01926, EC 2.7.1.91). Catalysed by sphingosine kinase: 111370555.
2) Sphingosine 1-phosphate => Ethanolamine phosphate. Sphingosine 1-phosphate <=> Ethanolamine phosphate + Hexadecenal (R06516, EC 4.1.2.27). Catalysed by sphinganine-1-phosphate aldolase: 111395269.

Further reactions
* Dihydroceramide => Sphinganine. Dihydroceramide + H2O <=> Fatty acid + Sphinganine (R06518, EC 3.5.1.23). Catalysed by dihydroceramidase: 111380448, 111390632, 111393625, 111403074, 111374266; neutral ceramidase: 111382252, 111375235, 111393857, 111408841, 111386640, 111374017.
* Sphinganine => Sphinganine 1-phosphate. ATP + Sphinganine <=> ADP + Sphinganine 1-phosphate (R02976, EC 2.7.1.91). Catalysed by sphingosine kinase: 111370555.
* Sphinganine 1-phosphate => Ethanolamine phosphate. Sphinganine 1-phosphate <=> Ethanolamine phosphate + Hexadecanal (R02464, EC 4.1.2.27). Catalysed by sphinganine-1-phosphate aldolase: 111395269.
* Sphinganine => Phytosphingosine. Sphinganine + 2 Ferrocytochrome b5 + Oxygen + 2 H+ <=> Phytosphingosine + 2 Ferricytochrome b5 + H2O (R06525, EC 1.14.18.5). Catalysed by sphinganine C4-monooxygenase: 111397402, 111406199, 111408777.
* Phytoceramide => Phytosphingosine. Phytoceramide + H2O <=> Fatty acid + Phytosphingosine (R06528, EC 3.5.1.23). Catalysed by neutral ceramidase: 111382252, 111375235, 111393857, 111408841, 111386640, 111374017.
* Dihydroceramide => Phytoceramide. Dihydroceramide + 2 Ferrocytochrome b5 + Oxygen + 2 H+ <=> Phytoceramide + 2 Ferricytochrome b5 + H2O (R06526, EC 1.14.18.5). Catalysed by sphinganine C4-monooxygenase: 111397402, 111406199, 111408777.
* Digalactosylceramide => Galactosylceramide. Digalactosylceramide + H2O <=> Galactosylceramide + D-Galactose (R04019, EC 3.2.1.22). Catalysed by alpha-galactosidase: 111406043, 111397171, 111401756, 111399050, 111405919, 111373614, 111386601.
* Glucosylceramide => N-Acylsphingosine. Glucosylceramide + H2O <=> D-Glucose + N-Acylsphingosine (R01498, EC 3.2.1.45). Catalysed by non-lysosomal glucosylceramidase: 111369944.
* Lactosylceramide => Glucosylceramide. Lactosylceramide + H2O <=> Glucosylceramide + D-Galactose (R03355, EC 3.2.1.23). Catalysed by beta-galactosidase: 111387485; beta-galactosidase: 111367688.
* Gangliotriaosylceramide-II3 sulfate => Lactosylceramide sulfate. Gangliotriaosylceramide-II3 sulfate + H2O <=> Lactosylceramide sulfate + N-Acetyl-D-galactosamine (R12963, EC 3.2.1.52). Catalysed by hexosaminidase: 111391606, 111383894, 111411624, 111384504, 111394723.
* Globoside => alpha-D-Galactosyl-(1->4)-beta-D-galactosyl-(1->4)-beta-D-glucosyl-(1<->1)-ceramide. alpha-D-Galactosyl-(1->4)-beta-D-galactosyl-(1->4)-beta-D-glucosyl-(1<->1)-ceramide + N-Acetyl-D-galactosamine <=> Globoside + H2O (R04184, EC 3.2.1.52). Catalysed by hexosaminidase: 111391606, 111383894, 111411624, 111384504, 111394723.
* alpha-D-Galactosyl-(1->4)-beta-D-galactosyl-(1->4)-beta-D-glucosyl-(1<->1)-ceramide => Lactosylceramide. alpha-D-Galactosyl-(1->4)-beta-D-galactosyl-(1->4)-beta-D-glucosyl-(1<->1)-ceramide + H2O <=> D-Galactose + Lactosylceramide (R03618, EC 3.2.1.22). Catalysed by alpha-galactosidase: 111406043, 111397171, 111401756, 111399050, 111405919, 111373614, 111386601.
* D-Galactosyl-N-acetyl-D-galactosaminyl-(N-acetylneuraminyl)-D-galactosyl-D-glucosylceramide => N-Acetyl-D-galactosaminyl-(N-acetylneuraminyl)-D-galactosyl-D-glucosylceramide. D-Galactosyl-N-acetyl-D-galactosaminyl-(N-acetylneuraminyl)-D-galactosyl-D-glucosylceramide + H2O <=> N-Acetyl-D-galactosaminyl-(N-acetylneuraminyl)-D-galactosyl-D-glucosylceramide + D-Galactose (R04633, EC 3.2.1.23). Catalysed by beta-galactosidase: 111367688.
* N-Acetyl-D-galactosaminyl-(N-acetylneuraminyl)-D-galactosyl-D-glucosylceramide => GM3. N-Acetyl-D-galactosaminyl-(N-acetylneuraminyl)-D-galactosyl-D-glucosylceramide + H2O <=> GM3 + N-Acetyl-D-galactosamine (R04586, EC 3.2.1.52). Catalysed by hexosaminidase: 111391606, 111383894, 111411624, 111384504, 111394723.
* GA1 => GA2. GA1 + H2O <=> GA2 + D-Galactose (R05112, EC 3.2.1.23). Catalysed by beta-galactosidase: 111367688.
* GA2 => Lactosylceramide. GA2 + H2O <=> Lactosylceramide + N-Acetyl-D-galactosamine (R03492, EC 3.2.1.52). Catalysed by hexosaminidase: 111391606, 111383894, 111411624, 111384504, 111394723.
* D-Glucosylsphingosine => Sphingosine. D-Glucosylsphingosine + H2O <=> D-Glucose + Sphingosine (R13178, EC 3.2.1.45). Catalysed by non-lysosomal glucosylceramidase: 111369944.

Other genes on the map
* 111395892: prosaposin-like isoform X1 [K12382]
* 111392956: prosaposin-like isoform X1 [K12382]

Compounds on the reference map, across all species
L-Serine; Palmitoyl-CoA; N-Acylsphingosine; Sphingosine; Ethanolamine phosphate; Sphingomyelin; Sphinganine; Sphinganine 1-phosphate; Glucosylceramide; Lactosylceramide; Psychosine; Galactosylceramide; 3-Dehydrosphinganine; Ceramide 1-phosphate; D-Glucosylsphingosine; Globoside; Lactosylceramide sulfate; Sphingosyl-phosphocholine; GM3; alpha-D-Galactosyl-(1->4)-beta-D-galactosyl-(1->4)-beta-D-glucosyl-(1<->1)-ceramide; N-Acetyl-D-galactosaminyl-(N-acetylneuraminyl)-D-galactosyl-D-glucosylceramide; D-Galactosyl-N-acetyl-D-galactosaminyl-(N-acetylneuraminyl)-D-galactosyl-D-glucosylceramide; Ceramide 2-aminoethylphosphonate; Ceramide phosphoethanolamine; Sphingosine 1-phosphate; Sulfatide; Digalactosylceramide; Digalactosylceramide sulfate; GM4; GA2; GA1; Dihydroceramide; Phytosphingosine; Phytoceramide; Gangliotriaosylceramide-II3 sulfate

Modules complete in this genome
* Sphingosine biosynthesis (M00099)
* Sphingosine degradation (M00100)
* Ceramide biosynthesis (M00094)

Related pathways
* Glycine, serine and threonine metabolism; Glycosphingolipid biosynthesis - lacto and neolacto series; Glycosphingolipid biosynthesis - globo and isoglobo series; Glycosphingolipid biosynthesis - ganglio series
